Klebsiella pneumoniae B12(AN)
=============================

Carbohydrate-active enzymes of this genome, by CAZy family (locus or protein name [GenBank protein]).
Taxonomy ID: 573
Lineage: cellular organisms; Bacteria; Pseudomonadati; Pseudomonadota; Gammaproteobacteria; Enterobacterales; Enterobacteriaceae; Klebsiella; complex; Klebsiella pneumoniae
Glycoside Hydrolases (GH) in 68 proteins; GlycosylTransferases (GT) in 43 proteins; Polysaccharide Lyases (PL) in 1 proteins; Carbohydrate Esterases (CE) in 5 proteins; Carbohydrate-Binding Modules (CBM) in 13 proteins

GH1
  C2M23_06050 [QAW94043.1]
  C2M23_05090 [QAW93859.1]
  C2M23_19420 [QAW96451.1]
  C2M23_04510 [QAW93753.1]
  C2M23_08445 [QAW94480.1]
  C2M23_07135 [QAW94241.1]
  C2M23_05960 [QAW94026.1]
  C2M23_12085 [QAW95128.1]
GH2
  C2M23_14040 (LacZ) [QAW95494.1]
GH3
  C2M23_08485 [QAW94487.1]
  C2M23_17830 [QAW96161.1]
GH4
  C2M23_13600 [QAW95410.1]
  C2M23_25480 [QAW97538.1]
  C2M23_00490 [QAW92998.1]
  C2M23_26210 [QAW97672.1]
  C2M23_16775 [QAW95958.1]
  C2M23_17160 [QAW96033.1]
  C2M23_00105 [QAW92926.1]
GH5+CBM35
  C2M23_05955 [QAW94025.1]
GH8
  C2M23_01215 [QAW93130.1]
  C2M23_01175 [QAW93123.1]
GH13
  C2M23_12750 [QAW95253.1]
  C2M23_09615 [QAW94684.1]
  C2M23_25470 (TreC) [QAW97536.1]
  C2M23_00905 [QAW93075.1]
GH18
  C2M23_17375 [QAW96074.1]
GH23
  C2M23_04170 [QAW93686.1]
  C2M23_10245 [QAW94799.1]
  C2M23_16470 [QAW95900.1]
  C2M23_26530 [QAW97731.1]
  C2M23_06835 [QAW94182.1]
  C2M23_24380 [QAW98243.1]
GH23+CBM50+CBM50
  C2M23_23110 [QAW97118.1]
GH24
  C2M23_16565 [QAW95918.1]
  C2M23_21615 [QAW96843.1]
  C2M23_19110 [QAW98196.1]
GH31
  C2M23_19390 [QAW96445.1]
  C2M23_00480 [QAW92996.1]
GH32
  C2M23_21250 [QAW96778.1]
  C2M23_05030 [QAW98077.1]
GH33
  C2M23_13925 [QAW95471.1]
GH36
  C2M23_27835 [QAW97956.1]
GH37
  C2M23_01285 (TreF) [QAW93143.1]
  C2M23_10255 (TreA) [QAW94801.1]
GH42
  C2M23_22055 [QAW96923.1]
GH43
  C2M23_23705 [QAW97223.1]
  C2M23_08800 [QAW94542.1]
GH43+CBM91
  C2M23_25090 [QAW97471.1]
  C2M23_03740 [QAW93607.1]
GH53
  C2M23_22060 [QAW96924.1]
GH77
  C2M23_01725 [QAW93228.1]
GH78
  C2M23_12475 [QAW95201.1]
  C2M23_12820 [QAW95267.1]
GH102
  C2M23_05455 [QAW93928.1]
GH103
  C2M23_06135 [QAW94060.1]
GH105
  C2M23_09785 [QAW94714.1]
GH186
  C2M23_18050 (MdoG) [QAW96202.1]
  C2M23_12175 (MdoD) [QAW95146.1]
GHnc
  C2M23_09285 [QAW94625.1]
  C2M23_00915 [QAW93076.1]
  C2M23_14865 [QAW95613.1]
  C2M23_03920 [QAW93639.1]
  C2M23_17875 [QAW98185.1]
GT2
  C2M23_08775 [QAW94537.1]
  C2M23_01205 (BcsA) [QAW93129.1]
  C2M23_26155 (PgaC) [QAW97662.1]
  C2M23_01155 (BcsA) [QAW93119.1]
  C2M23_18045 [QAW96201.1]
  C2M23_00700 [QAW93036.1]
  C2M23_00775 [QAW93049.1]
  C2M23_08780 [QAW94538.1]
  C2M23_08785 [QAW94539.1]
  C2M23_00710 [QAW93038.1]
  C2M23_01405 [QAW93165.1]
GT4
  C2M23_00720 [QAW93040.1]
  C2M23_08885 [QAW94555.1]
  C2M23_08865 [QAW94552.1]
  C2M23_00715 [QAW93039.1]
  C2M23_08770 [QAW94536.1]
GT5
  C2M23_01670 [QAW93217.1]
GT9
  C2M23_17485 [QAW96096.1]
  C2M23_00750 [QAW93044.1]
  C2M23_00735 (fragment) [QAW98048.1]
  C2M23_00755 [QAW93045.1]
  C2M23_00725 (RfaQ) [QAW93041.1]
GT14
  C2M23_08820 [QAW94545.1]
GT19
  C2M23_23270 [QAW97139.1]
GT20
  C2M23_09770 [QAW94711.1]
GT26
  C2M23_27345 [QAW97869.1]
GT28
  C2M23_23805 (MurG) [QAW97243.1]
GT30
  C2M23_00705 [QAW93037.1]
GT35
  C2M23_01720 [QAW93227.1]
  C2M23_01675 [QAW93218.1]
GT51
  C2M23_02710 [QAW93410.1]
  C2M23_07005 [QAW94215.1]
  C2M23_01820 [QAW93246.1]
  C2M23_23430 (MrcB) [QAW97170.1]
GT56
  C2M23_27355 [QAW97871.1]
GT73
  C2M23_00745 [QAW93043.1]
GT83
  C2M23_01420 [QAW93168.1]
GT119
  C2M23_23810 [QAW97244.1]
  C2M23_20385 [QAW96616.1]
GT120
  C2M23_27350 [QAW97870.1]
GT121
  C2M23_00740 [QAW98049.1]
GT124
  C2M23_08790 [QAW94540.1]
GT137
  C2M23_08870 [QAW94553.1]
PL22
  C2M23_05005 [QAW93843.1]
CE4
  C2M23_13035 [QAW95307.1]
CE4+GH153
  C2M23_26150 (PgaB) [QAW98257.1]
CE8
  C2M23_19755 [QAW96516.1]
CE9
  C2M23_20215 [QAW96591.1]
CE11
  C2M23_23775 (LpxC) [QAW97237.1]
CBM34+GH13
  C2M23_22505 [QAW97010.1]
CBM41+CBM48+GH13
  C2M23_23450 [QAW97173.1]
CBM48+GH13
  C2M23_01655 [QAW93214.1]
  C2M23_01660 [QAW93215.1]
CBM50
  C2M23_13380 [QAW95370.1]
  C2M23_04585 [QAW93768.1]
  C2M23_05770 [QAW93989.1]
  C2M23_09875 [QAW94732.1]